MapMan bin: Multi-process regulation > TOR (Target Of Rapamycin) signalling > TORC complex > regulatory component RAPTOR
Species: Digitaria exilis
Database: MapMan bin assignment (PLAZA 5.0)
Identifier: 27.10.1.2
Parent bin: Multi-process regulation > TOR (Target Of Rapamycin) signalling > TORC complex

Genes assigned to this bin (6):
- Dexi8A01G0000610
- Dexi3A01G0026710
- Dexi3B01G0000590
- Dexi8B01G0000570
- Dexi3A01G0000540
- Dexi3B01G0000620
